A KEGG organism pathway
Organism: Tenacibaculum retecalamus (Prokaryotes > Bacteria > Bacteroidota > Tenacibaculum)
Derived from the reference map by orthology, which does not show that the pathway is active here.
Only part of this genome's gene assignments is listed here.

[Genes]
- rpoN (PG912_01990): RNA polymerase sigma-54 factor [K03092]

This pathway is Flagellar assembly - Tenacibaculum retecalamus.
KEGG pathway trt02040
Class: Cellular Processes > Cell motility
